L-lysine biosynthesis via DAP pathway in Gracilibacillus boraciitolerans JCM 21714

Class: Amino-acid biosynthesis. Proteins placed by automatic annotation (unreviewed entries).

Sub-pathway: (S)-tetrahydrodipicolinate from L-aspartate
Step 1 of 4: aspartate kinase (EC 2.7.2.4). Genes: JCM21714_514 (W4VED7), JCM21714_213 (W4VEM9)
  L-aspartate + ATP = 4-phospho-L-aspartate + ADP [RHEA:23776]
Step 2 of 4: aspartate-semialdehyde dehydrogenase (EC 1.2.1.11). Genes: asd (JCM21714_515, W4VFG4)
  L-aspartate 4-semialdehyde + phosphate + NADP(+) = 4-phospho-L-aspartate + NADPH + H(+) [RHEA:24284]
Step 3 of 4: 4-hydroxy-tetrahydrodipicolinate synthase (EC 4.3.3.7). Genes: dapA (JCM21714_391, W4VE18), dapA (JCM21714_511, W4VFM1)
  L-aspartate 4-semialdehyde + pyruvate = (2S,4S)-4-hydroxy-2,3,4,5-tetrahydrodipicolinate + H2O + H(+) [RHEA:34171]

Sub-pathway: DL-2,6-diaminopimelate from LL-2,6-diaminopimelate
Step 1 of 1: diaminopimelate epimerase (EC 5.1.1.7). Genes: dapF (JCM21714_3120, W4VKU3)
  (2S,6S)-2,6-diaminopimelate = meso-2,6-diaminopimelate [RHEA:15393]

Sub-pathway: L-lysine from DL-2,6-diaminopimelate
Step 1 of 1: diaminopimelate decarboxylase (EC 4.1.1.20). Genes: lysA (JCM21714_256, W4VEX1)
  meso-2,6-diaminopimelate + H(+) = L-lysine + CO2 [RHEA:15101]
